Organism: Elusimicrobium minutum Pei191, genome GCF_000020145.1 (Other_Bacteria); 3 of 16 orthologous groups of one pathway present.

- LeuB, Isocitrate dehydrogenase (COG0473; EC 1.1.1.42): EMIN_RS02075 (WP_012414576.1, 334 aa)
  D-threo-isocitrate + NADP(+) = 2-oxoglutarate + CO2 + NADPH
- TtdA, Fumarate hydratase class I, N-terminal domain (COG1951; EC 4.2.1.2): EMIN_RS01515 (WP_012414472.1, 279 aa)
  (S)-malate = fumarate + H2O
- FumA, Fumarate hydratase class I, C-terminal domain (COG1838; EC 4.2.1.2): EMIN_RS01520 (WP_012414473.1, 171 aa)
  (S)-malate = fumarate + H2O
Not found in this genome: GltA (COG0372), AcnA (COG1048), AcnB (COG1049), Icd (COG0538), IcdM (COG2838), SucA (COG0567), SucD (COG0074), SucC (COG0045), SdhA (COG1053), SdhB/FrdB (COG0479), FumC (COG0114), Mdh (COG0039), AllD (COG2055)

Pathway or system: TCA cycle.
